A KEGG organism pathway
Organism: Cupriavidus basilensis (Prokaryotes > Bacteria > Betaproteobacteria > Cupriavidus)
The steps and any description are KEGG's general ones. This genome's genes are matched to them by orthology.

[Interactions and regulation (reference wiring, genes placed by orthology)]
- Magnesium sulfate is linked to RR42_s2852 [evgS] (relation type not given).
- RR42_s2852 [evgS] activates RR42_s2854 [evgA] by phosphorylation.
- Nicotinate is linked to RR42_s2852 [evgS] (relation type not given).
- RR42_m1954 [fimA] group (RR42_m1954 [fimA], RR42_m1955 [fimA], RR42_m1959 [fimA], RR42_m2463 [fimA]) is linked to Heparin (relation type not given).
- RR42_m0027 [fhaB]/RR42_s1395 [fhaB]/RR42_s2360 [fhaB] is linked to Glycolipid (relation type not given).

[Genes]
- RR42_m1954: Putative fimbrial component [K07345]
- RR42_m1955: Putative fimbrial component [K07345]
- RR42_m1959: putative fimbrial protein [K07345]
- RR42_m2463: putative fimbrial protein [K07345]
- RR42_m1956: Outer membrane usher protein [K07347]
- RR42_m2460: Outer membrane usher protein FIMD [K07347]
- RR42_s2852: Hybrid sensory histidine kinase in two-component regulatory system with EvgA [K07679; EC 2.7.13.3]
- RR42_s2854: DNA-binding response regulator, LuxR family, near polyamine transporter [K07690]
- RR42_m2575: HlyD family secretion protein [K11003]
- RR42_m2573: ABC-type bacteriocin/lantibiotic exporter, contains an N-terminal double-glycine peptidase domain [K11004]
- RR42_m3193: Type I secretion outer membrane protein, TolC precursor [K12340]
- RR42_s1925: Type I secretion system, outer membrane component LapE [K12340]
- RR42_m0027: Large exoproteins involved in heme utilization or adhesion [K15125]
- RR42_s1395: Putative large exoprotein involved in heme utilization or adhesion of ShlA/HecA/FhaA family [K15125]
- RR42_s2360: Putative large exoprotein involved in heme utilization or adhesion of ShlA/HecA/FhaA family [K15125]

This pathway is Pertussis - Cupriavidus basilensis.
KEGG pathway cbw05133
Class: Human Diseases > Infectious disease: bacterial
